Tetrahydrofolate interconversion in Phenylobacterium kunshanense

Class: One-carbon metabolism. Proteins placed by automatic annotation (unreviewed entries).

Member: glycine hydroxymethyltransferase (EC 2.1.2.1); D-alanine 2-hydroxymethyltransferase (EC 2.1.2.7). Genes: glyA (DJ019_01295, A0A328BRC3)
  (6R)-5,10-methylene-5,6,7,8-tetrahydrofolate + glycine + H2O = (6S)-5,6,7,8-tetrahydrofolate + L-serine [RHEA:15481]
  (6R)-5,10-methylene-5,6,7,8-tetrahydrofolate + D-alanine + H2O = 2-methylserine + (6S)-5,6,7,8-tetrahydrofolate [RHEA:10064]
Member: methylenetetrahydrofolate reductase (NADH) (EC 1.5.1.54); methylenetetrahydrofolate reductase [NAD(P)H] (EC 1.5.1.20). Genes: metF (DJ019_11050, A0A328BFY9)
  (6S)-5-methyl-5,6,7,8-tetrahydrofolate + NAD(+) = (6R)-5,10-methylene-5,6,7,8-tetrahydrofolate + NADH + H(+) [RHEA:19821]
Member: methylenetetrahydrofolate dehydrogenase (NADP(+)) (EC 1.5.1.5); methenyltetrahydrofolate cyclohydrolase (EC 3.5.4.9). Genes: folD (DJ019_17630, A0A328B8B6)
  (6R)-5,10-methylene-5,6,7,8-tetrahydrofolate + NADP(+) = (6R)-5,10-methenyltetrahydrofolate + NADPH [RHEA:22812]
  (6R)-5,10-methenyltetrahydrofolate + H2O = (6R)-10-formyltetrahydrofolate + H(+) [RHEA:23700]
